GDP-L-fucose biosynthesis via de novo pathway in Nitrosococcus halophilus Nc 4

Class: Nucleotide-sugar biosynthesis. Proteins placed by automatic annotation (unreviewed entries).

Sub-pathway: GDP-L-fucose from GDP-alpha-D-mannose
Step 2 of 2: GDP-L-fucose synthase (EC 1.1.1.271). Genes: fcl (Nhal_1333, D5C0F9)
  GDP-beta-L-fucose + NADP(+) = GDP-4-dehydro-alpha-D-rhamnose + NADPH + H(+) [RHEA:18885]
